Organism: Chamaesiphon minutus PCC 6605. Proteins placed by automatic annotation (unreviewed entries).

Sub-pathway: N(2)-acetyl-L-ornithine from L-glutamate
Step 1 of 4: amino-acid N-acetyltransferase (EC 2.3.1.1); glutamate N-acetyltransferase (EC 2.3.1.35). Genes: argJ (Cha6605_1293, K9UE57)
  L-glutamate + acetyl-CoA = N-acetyl-L-glutamate + CoA + H(+) [RHEA:24292]
  N(2)-acetyl-L-ornithine + L-glutamate = N-acetyl-L-glutamate + L-ornithine [RHEA:15349]
Step 2 of 4: acetylglutamate kinase (EC 2.7.2.8). Genes: argB (Cha6605_5425, K9UPI0)
  N-acetyl-L-glutamate + ATP = N-acetyl-L-glutamyl 5-phosphate + ADP [RHEA:14629]
Step 3 of 4: N-acetyl-gamma-glutamyl-phosphate reductase (EC 1.2.1.38). Genes: argC (Cha6605_3508, K9UIL2)
  N-acetyl-L-glutamate 5-semialdehyde + phosphate + NADP(+) = N-acetyl-L-glutamyl 5-phosphate + NADPH + H(+) [RHEA:21588]
Step 4 of 4: acetylornithine transaminase (EC 2.6.1.11). Genes: argD (Cha6605_3247, K9UGM3)
  N(2)-acetyl-L-ornithine + 2-oxoglutarate = N-acetyl-L-glutamate 5-semialdehyde + L-glutamate [RHEA:18049]

Sub-pathway: carbamoyl phosphate from bicarbonate
Step 1 of 1: carbamoyl-phosphate synthase (glutamine-hydrolyzing) (EC 6.3.5.5). Genes: carA (Cha6605_5630, K9UPY5)
  hydrogencarbonate + L-glutamine + 2 ATP + H2O = carbamoyl phosphate + L-glutamate + 2 ADP + phosphate + 2 H(+) [RHEA:18633]
  L-glutamine + H2O = L-glutamate + NH4(+) [RHEA:15889]
Step 1 of 1: carbamoyl-phosphate synthase (glutamine-hydrolyzing) (EC 6.3.5.5); carbamoyl-phosphate synthase (ammonia) (EC 6.3.4.16). Genes: carB (Cha6605_0253, K9U9P2)
  hydrogencarbonate + L-glutamine + 2 ATP + H2O = carbamoyl phosphate + L-glutamate + 2 ADP + phosphate + 2 H(+) [RHEA:18633]
  hydrogencarbonate + NH4(+) + 2 ATP = carbamoyl phosphate + 2 ADP + phosphate + 2 H(+) [RHEA:18029]

Sub-pathway: L-arginine from L-ornithine and carbamoyl phosphate
Step 2 of 3: argininosuccinate synthase (EC 6.3.4.5). Genes: argG (Cha6605_4168, K9UKC2)
  L-citrulline + L-aspartate + ATP = 2-(N(omega)-L-arginino)succinate + AMP + diphosphate + H(+) [RHEA:10932]
Step 3 of 3: argininosuccinate lyase (EC 4.3.2.1). Genes: argH (Cha6605_0471, K9UBH6)
  2-(N(omega)-L-arginino)succinate = fumarate + L-arginine [RHEA:24020]

Pathway: L-arginine biosynthesis (amino-acid biosynthesis) in Chamaesiphon minutus PCC 6605.
